A KEGG organism pathway
Organism: Clostridium saccharoperbutylacetonicum (Prokaryotes > Bacteria > Clostridia > Clostridium)
Projected from a reference pathway through KEGG orthologs, so not all of it need apply to this organism.

## Reactions
  L-Aspartate => 4-Phospho-L-aspartate. ATP + L-Aspartate <=> ADP + 4-Phospho-L-aspartate (R00480, EC 2.7.2.4). Catalysed by aspartate kinase: dapG (Cspa_c13490), Cspa_c44340.
  Sulfate => Adenylyl sulfate. ATP + Sulfate <=> Diphosphate + Adenylyl sulfate (R00529, EC 2.7.7.4). Catalysed by sulfate adenylyltransferase subunit 1: cysN (Cspa_c29770); sulfate adenylyltransferase subunit 2: cysD1 (Cspa_c29760).
  Pyruvate + L-Aspartate 4-semialdehyde => (2S,4S)-4-Hydroxy-2,3,4,5-tetrahydrodipicolinate. L-Aspartate 4-semialdehyde + Pyruvate <=> (2S,4S)-4-Hydroxy-2,3,4,5-tetrahydrodipicolinate + H2O (R10147, EC 4.3.3.7). Catalysed by 4-hydroxy-tetrahydrodipicolinate synthase: dapA1 (Cspa_c33920), dapA2 (Cspa_c39860), dapA3 (Cspa_c54530), dapA4 (Cspa_c57520).
  (2S,4S)-4-Hydroxy-2,3,4,5-tetrahydrodipicolinate => 2,3,4,5-Tetrahydrodipicolinate. 2,3,4,5-Tetrahydrodipicolinate + NAD+ + H2O <=> (2S,4S)-4-Hydroxy-2,3,4,5-tetrahydrodipicolinate + NADH + H+ (R04198, EC 1.17.1.8). Catalysed by 4-hydroxy-tetrahydrodipicolinate reductase: dapB (Cspa_c33930).
  (2S,4S)-4-Hydroxy-2,3,4,5-tetrahydrodipicolinate => 2,3,4,5-Tetrahydrodipicolinate. 2,3,4,5-Tetrahydrodipicolinate + NADP+ + H2O <=> (2S,4S)-4-Hydroxy-2,3,4,5-tetrahydrodipicolinate + NADPH + H+ (R04199, EC 1.17.1.8). Catalysed by 4-hydroxy-tetrahydrodipicolinate reductase: dapB.

## Other genes on the map
  asd1 (Cspa_c33910): aspartate-semialdehyde dehydrogenase Asd [K00133; EC 1.2.1.11]
  asd2 (Cspa_c51860): aspartate-semialdehyde dehydrogenase Asd [K00133; EC 1.2.1.11]

## Compounds on the reference map, across all species
S-Adenosyl-L-methionine; Pyruvate; L-Aspartate; Sulfate; L-Arginine; L-Serine; L-Tyrosine; L-Threonine; Adenylyl sulfate; L-Aspartate 4-semialdehyde; Isonocardicin A; 3-(4-Hydroxyphenyl)pyruvate; Nocardicin E; Nocardicin A; 4-Phospho-L-aspartate; (S)-4-Hydroxymandelate; 4-Hydroxyphenylglyoxylate; 2,3,4,5-Tetrahydrodipicolinate; N-Acetyl-L-2-amino-6-oxopimelate; L-4-Hydroxyphenylglycine; SQ 26180; Nocardicin C; Isonocardicin C; Nocardicin G; (2S,4S)-4-Hydroxy-2,3,4,5-tetrahydrodipicolinate; C20911; C20912; C20913; C20914; C20915; C20916; Tabtoxin; Tabtoxinine-beta-lactam; Isotabtoxin; Tabtoxinine-delta-lactam; N1-Acetyl-tabtoxinine-beta-lactam; Sulfazecin; MM 42842; 3alpha-Hydroxy-3-aminoacylmonobactamic acid

The pathway described above: Monobactam biosynthesis - Clostridium saccharoperbutylacetonicum
KEGG pathway csr00261
Class: Metabolism > Biosynthesis of other secondary metabolites

Monobactams are beta-lactam antibiotics containing a monocyclic beta-lactam nucleus, which is structurally different from penicillin and cephalosporin core structures with another fused ring. This diagram shows biosynthesis of nocardicin A, a naturally occurring monobactam, via the pentapeptide formed by condensation of L-4-hydroxyphenylglycine (L-pHPG), L-arginine and L-serine. Other naturally occurring monobactams are also shown but the biosynthetic pathway is not yet fully characterized. Sulfazecin and other 3-aminomonobactamic acid derivatives are derived from serine or threonine, and tabtoxinine-beta-lactam is a phytotoxin. Aztreonam, a synthetic monobactam originally isolated as SQ 26,180 from Chromobacterium violaceum, is the first clinically used monobactam.

## Related pathways
  Alanine, aspartate and glutamate metabolism; Glycine, serine and threonine metabolism; Lysine biosynthesis; Phenylalanine, tyrosine and tryptophan biosynthesis
